# protease mediated signaling via protease-activated receptor 4

Organism: Sus scrofa
Source: Rat Genome Database Pathway Ontology annotations
Evidence codes: ISO sequence orthology

Protease-activated receptor 4 (PAR4/F2RL3) is primarily a target of coagulation factor 2, thrombin, but other proteases can prompt or disarm it. PAR4 signaling plays important roles in the inflammatory response.

Genes annotated directly (2):
- F2 (coagulation factor II, thrombin): ISO PMID:27126649
- F2RL3 (F2R like thrombin or trypsin receptor 3): ISO PMID:27126649

Identifier: PW:0002609
Parent terms: is a protease mediated signaling pathway
